Pathway: RNA degradation - Mycolicibacterium flavescens
KEGG pathway mflv03018
Organism: Mycolicibacterium flavescens (Prokaryotes > Bacteria > Actinomycetota > Mycolicibacterium)
Genes are placed on KEGG's reference pathway by orthology. The organism may not use every step.
Class: Genetic Information Processing > Folding, sorting and degradation

Genes:
  rng (NCTC10271_01703): ribonuclease [K08300; EC 3.1.26.12]
  eno (NCTC10271_00982): enolase [K01689; EC 4.2.1.11]
  pnp (NCTC10271_03187): polynucleotide phosphorylase/polyadenylase [K00962; EC 2.7.7.8]
  deaD (NCTC10271_01268): DNA/RNA helicase, superfamily II [K05592; EC 5.6.2.7]
  recQ (NCTC10271_00513): ATP-dependent DNA helicase RecQ [K03654; EC 5.6.2.4]
  rho (NCTC10271_01350): transcription termination factor Rho [K03628]
  NCTC10271_03169: putative metallo-beta-lactamase superfamily hydrolase [K12574; EC 3.1.-.-]
  dnaK_2 (NCTC10271_04660): chaperone protein dnaK [K04043]
  groEL_1 (NCTC10271_04007): chaperonin GroEL [K04077; EC 5.6.1.7]
  groEL_2 (NCTC10271_04539): chaperonin GroEL [K04077; EC 5.6.1.7]
  ppk (NCTC10271_03400): polyphosphate kinase [K00937; EC 2.7.4.1]
  NCTC10271_04293: polyphosphate kinase 2, PA0141 family [K22468; EC 2.7.4.34]
  cca (NCTC10271_05175): tRNA adenylyltransferase [K00970; EC 2.7.7.19]
